One subsystem of EMBL GEMs Jannaschia pohangensis DSM 19073, a genome-scale metabolic model of Jannaschia pohangensis DSM 19073: 3 reactions and 2 genes.
The model file names no subsystems; reactions are grouped by the subsystem or pathway that their identifiers have in BiGG, VMH, KEGG or MetaCyc, so a group may be only a fragment of its pathway.

1. L-2,3,4,5-tetrahydrodipicolinate N2-acetyltransferase, EC 2.3.1.89
   Acetyl-CoA + H2O + 2,3,4,5-Tetrahydrodipicolinate → CoA + N-Acetyl-L-2-amino-6-oxopimelate  (cytosol)
   Genes: WP_092784066.1

2. E N-acetyl-L,L-diaminopimelate aminotransferase, EC 2.6.1.-
   L-Glutamate + N-Acetyl-L-2-amino-6-oxopimelate ⇌ 2-Oxoglutarate + N6-Acetyl-LL-2,6-diaminoheptanedioate  (cytosol)
   Genes: WP_092779248.1

3. N-acetyl-L,L-diaminopimelate deacetylase, EC 3.5.1.47
   H2O + N6-Acetyl-LL-2,6-diaminoheptanedioate ⇌ LL-2,6-Diaminoheptanedioate + Acetate  (cytosol)

Subsystem: Lysine biosynthesis